Organism: Neisseria lactamica. Proteins placed by automatic annotation (unreviewed entries).

Sub-pathway: pyridoxine 5'-phosphate from D-erythrose 4-phosphate
Step 3 of 5: phosphoserine transaminase (EC 2.6.1.52). Genes: serC (NCTC10616_01181, A0A378VKV2)
  O-phospho-L-serine + 2-oxoglutarate = 3-phosphooxypyruvate + L-glutamate [RHEA:14329]
  4-(phosphooxy)-L-threonine + 2-oxoglutarate = (R)-3-hydroxy-2-oxo-4-phosphooxybutanoate + L-glutamate [RHEA:16573]
Step 4 of 5: 4-hydroxythreonine-4-phosphate dehydrogenase (EC 1.1.1.262). Genes: pdxA (NCTC10616_01651, A0A1V0DRT6)
  4-(phosphooxy)-L-threonine + NAD(+) = 3-amino-2-oxopropyl phosphate + CO2 + NADH [RHEA:32275]
Step 5 of 5: pyridoxine 5'-phosphate synthase (EC 2.6.99.2). Genes: pdxJ (NCTC10616_01344, A0A1V0DWK2)
  3-amino-2-oxopropyl phosphate + 1-deoxy-D-xylulose 5-phosphate = pyridoxine 5'-phosphate + phosphate + 2 H2O + H(+) [RHEA:15265]

Pathway: pyridoxine 5'-phosphate biosynthesis (cofactor biosynthesis) in Neisseria lactamica.
